A KEGG organism pathway
Organism: Salvelinus namaycush (lake trout) (Eukaryotes > Animals > Fishes > other Teleostei)
Projected from a reference pathway through KEGG orthologs, so not all of it need apply to this organism.

Reaction sequence 1 (genes listed for only part of it)
1) [Protein]-L-serine + UDP-N-acetyl-D-galactosamine => Tn antigen. UDP-N-acetyl-D-galactosamine + [Protein]-L-serine <=> UDP + Tn antigen (R05907, EC 2.4.1.41). Catalysed by polypeptide N-acetylgalactosaminyltransferase: galnt17 (120018555), 120019747, 120022435, 120022499, 120022658, galnt14 (120023987), 120025347, 120026122, 120027262, 120027605, 120029079, galnt2 (120029552), 120030413, 120030990, 120032078, 120032079, 120034739, 120034966, 120039362, 120041992, 120042007, 120045018, 120046724, 120046831, 120049097, 120049098, 120049099, 120049100, 120049101, 120049102, 120049104, 120051008, 120052233, 120053040, 120053288, 120054984, 120057045, 120057768, 120057852, 120058225, 120059592, galnt6 (120060623), 120061624, galnt9 (120062755), 120063842, 120063846, galnt3 (120064015), 120065863.
2) Tn antigen => Thomsen-Friedenreich antigen. UDP-D-galactose + Tn antigen <=> UDP + Thomsen-Friedenreich antigen (R05908, EC 2.4.1.122). Catalysed by glycoprotein-N-acetylgalactosamine 3-beta-galactosyltransferase: 120022300, 120026731, 120034291, 120044069, 120059082, 120060993, c1galt1lb (120061233); C1GALT1-specific chaperone 1: 120047407, c1galt1c1 (120062227).
3) Thomsen-Friedenreich antigen => (Gal)1 (GalNAc)1 (GlcNAc)1 (Ser/Thr)1. UDP-N-acetyl-D-glucosamine + Thomsen-Friedenreich antigen <=> UDP + G00025 (R05912, EC 2.4.1.102). Catalysed by N-acetylglucosaminyltransferase 3, mucin type: 120037854, gcnt3 (120042581); beta-1,6-N-acetylglucosaminyltransferase 4: 120026299.
4) From the product of step 1: Tn antigen => (GalNAc)1 (GlcNAc)1 (Ser/Thr)1. Reaction R05909. No gene is listed for this step.
5) (GalNAc)1 (GlcNAc)1 (Ser/Thr)1 => (GalNAc)1 (GlcNAc)2 (Ser/Thr)1. UDP-N-acetyl-D-glucosamine + G00028 <=> UDP + G00029 (R05915, EC 2.4.1.148). Catalysed by N-acetylglucosaminyltransferase 3, mucin type: 120037854, gcnt3.
6) From the product of step 1: Tn antigen => (GalNAc)1 (GlcNAc)1 (Ser/Thr)1. Reaction R05910. No gene is listed for this step.

Further reactions
  Tn antigen => Sialyl-Tn antigen. CMP-N-acetylneuraminate + Tn antigen <=> CMP + Sialyl-Tn antigen (R05911, EC 2.4.3.3). Catalysed by alpha-N-acetylgalactosaminide alpha-2,6-sialyltransferase (sialyltransferase 7A): 120026841, 120029378.
  Thomsen-Friedenreich antigen => Sialyl T antigen. CMP-N-acetylneuraminate + Thomsen-Friedenreich antigen <=> CMP + Sialyl T antigen (R05913, EC 2.4.3.4). Catalysed by beta-galactoside alpha-2,3-sialyltransferase (sialyltransferase 4A): 120022419, 120027304, 120027435; beta-galactoside alpha-2,3-sialyltransferase (sialyltransferase 4B): 120053442, st3gal2 (120066231).
  Sialyl T antigen => (Gal)1 (GalNAc)1 (Neu5Ac)2 (Ser/Thr)1. CMP-N-acetylneuraminate + Sialyl T antigen <=> CMP + G00027 (R05914, EC 2.4.3.3, 2.4.3.7). Catalysed by N-acetylgalactosaminide alpha-2,6-sialyltransferase (sialyltransferase 7D): st6galnac4 (120025749); alpha-N-acetylgalactosaminide alpha-2,6-sialyltransferase (sialyltransferase 7A): 120026841, 120029378; alpha-N-acetylgalactosaminide alpha-2,6-sialyltransferase (sialyltransferase 7B): 120029706, 120034115, st6galnac (120046751).
  Thomsen-Friedenreich antigen => (Gal)1 (GalNAc)1 (Neu5Ac)1 (Ser/Thr)1. CMP-N-acetylneuraminate + Thomsen-Friedenreich antigen <=> CMP + G10794 (R12704, EC 2.4.3.3). Catalysed by alpha-N-acetylgalactosaminide alpha-2,6-sialyltransferase (sialyltransferase 7A): 120026841, 120029378; alpha-N-acetylgalactosaminide alpha-2,6-sialyltransferase (sialyltransferase 7B): 120029706, 120034115, st6galnac.
  Thomsen-Friedenreich antigen => (Gal)1 (GalNAc)1 (GlcNAc)1 (Ser/Thr)1. UDP-N-acetyl-D-glucosamine + Thomsen-Friedenreich antigen <=> UDP + G13153 (R12705). Catalysed by beta-1,3-N-acetylglucosaminyltransferase 3: 120053736, 120054432.
  (GalNAc)1 (GlcNAc)1 (Ser/Thr)1 => (Gal)1 (GalNAc)1 (GlcNAc)1 (Ser/Thr)1. UDP-D-galactose + G00031 <=> UDP + G00032 (R07628, EC 2.4.1.-). Catalysed by beta-1,4-galactosyltransferase 5: b4galt5 (120041225).

The pathway described above: Mucin type O-glycan biosynthesis - Salvelinus namaycush (lake trout)
KEGG pathway snh00512
Class: Metabolism > Glycan biosynthesis and metabolism
